Fatty acid biosynthesis - Vulpes vulpes (red fox)
KEGG pathway vvp00061
Organism: Vulpes vulpes (red fox) (Eukaryotes > Animals > Mammals > Carnivora)
Genes are placed on KEGG's reference pathway by orthology. The organism may not use every step.
Class: Metabolism > Lipid metabolism

## Fatty acid biosynthesis, elongation (module M00083, complete in this genome)
Step 1: Acetyl-[acyl-carrier protein] + Malonyl-[acyl-carrier protein] => Acetoacetyl-[acp]. Acetyl-[acyl-carrier protein] + Malonyl-[acyl-carrier protein] <=> Acetoacetyl-[acp] + CO2 + Acyl-carrier protein (R04355, EC 2.3.1.179, 2.3.1.85). Catalysed by fatty acid synthase, animal type: FASN (112920917); 3-oxoacyl-[acyl-carrier-protein] synthase II: OXSM (112925583).
Step 2: Acetoacetyl-[acp] <=> (3R)-3-Hydroxybutanoyl-[acyl-carrier protein]. (3R)-3-Hydroxybutanoyl-[acyl-carrier protein] + NADP+ <=> Acetoacetyl-[acp] + NADPH + H+ (R04533, EC 2.3.1.85, 1.1.1.-). Catalysed by fatty acid synthase, animal type: FASN; carbonyl reductase 4 / 3-oxoacyl-[acyl-carrier protein] reductase beta subunit: CBR4 (112918575).
Step 3: (3R)-3-Hydroxybutanoyl-[acyl-carrier protein] <=> But-2-enoyl-[acyl-carrier protein]. (3R)-3-Hydroxybutanoyl-[acyl-carrier protein] <=> But-2-enoyl-[acyl-carrier protein] + H2O (R04428, EC 2.3.1.85, 4.2.1.-). Catalysed by fatty acid synthase, animal type: FASN; 3-hydroxyacyl-thioester dehydratase, animal type: HTD2 (112909725).
Step 4: But-2-enoyl-[acyl-carrier protein] <=> Butyryl-[acp]. Butyryl-[acp] + NADP+ <=> But-2-enoyl-[acyl-carrier protein] + NADPH + H+ (R04430, EC 2.3.1.85, 1.3.1.-). Catalysed by fatty acid synthase, animal type: FASN; mitochondrial enoyl-[acyl-carrier protein] reductase / trans-2-enoyl-CoA reductase: MECR (112931654).
Step 5: Butyryl-[acp] + Malonyl-[acyl-carrier protein] => 3-Oxohexanoyl-[acp]. Butyryl-[acp] + Malonyl-[acyl-carrier protein] <=> 3-Oxohexanoyl-[acp] + CO2 + Acyl-carrier protein (R04952, EC 2.3.1.179, 2.3.1.85). Catalysed by fatty acid synthase, animal type: FASN; 3-oxoacyl-[acyl-carrier-protein] synthase II: OXSM.
Step 6: 3-Oxohexanoyl-[acp] <=> (3R)-3-Hydroxyhexanoyl-[acyl-carrier protein]. (3R)-3-Hydroxyhexanoyl-[acyl-carrier protein] + NADP+ <=> 3-Oxohexanoyl-[acp] + NADPH + H+ (R04953, EC 2.3.1.85, 1.1.1.-). Catalysed by fatty acid synthase, animal type: FASN; carbonyl reductase 4 / 3-oxoacyl-[acyl-carrier protein] reductase beta subunit: CBR4.
Step 7: (3R)-3-Hydroxyhexanoyl-[acyl-carrier protein] <=> trans-Hex-2-enoyl-[acp]. (3R)-3-Hydroxyhexanoyl-[acyl-carrier protein] <=> trans-Hex-2-enoyl-[acp] + H2O (R04954, EC 2.3.1.85, 4.2.1.-). Catalysed by fatty acid synthase, animal type: FASN; 3-hydroxyacyl-thioester dehydratase, animal type: HTD2.
Step 8: trans-Hex-2-enoyl-[acp] <=> Hexanoyl-[acp]. Hexanoyl-[acp] + NADP+ <=> trans-Hex-2-enoyl-[acp] + NADPH + H+ (R04956, EC 2.3.1.85, 1.3.1.-). Catalysed by fatty acid synthase, animal type: FASN; mitochondrial enoyl-[acyl-carrier protein] reductase / trans-2-enoyl-CoA reductase: MECR.
Step 9: Hexanoyl-[acp] + Malonyl-[acyl-carrier protein] => 3-Oxooctanoyl-[acp]. Hexanoyl-[acp] + Malonyl-[acyl-carrier protein] <=> 3-Oxooctanoyl-[acp] + CO2 + Acyl-carrier protein (R04957, EC 2.3.1.179, 2.3.1.85). Catalysed by fatty acid synthase, animal type: FASN; 3-oxoacyl-[acyl-carrier-protein] synthase II: OXSM.
Step 10: 3-Oxooctanoyl-[acp] <=> (3R)-3-Hydroxyoctanoyl-[acyl-carrier protein]. (3R)-3-Hydroxyoctanoyl-[acyl-carrier protein] + NADP+ <=> 3-Oxooctanoyl-[acp] + NADPH + H+ (R04536, EC 2.3.1.85, 1.1.1.-). Catalysed by fatty acid synthase, animal type: FASN; carbonyl reductase 4 / 3-oxoacyl-[acyl-carrier protein] reductase beta subunit: CBR4.
Step 11: (3R)-3-Hydroxyoctanoyl-[acyl-carrier protein] <=> trans-Oct-2-enoyl-[acp]. (3R)-3-Hydroxyoctanoyl-[acyl-carrier protein] <=> trans-Oct-2-enoyl-[acp] + H2O (R04537, EC 2.3.1.85, 4.2.1.-). Catalysed by fatty acid synthase, animal type: FASN; 3-hydroxyacyl-thioester dehydratase, animal type: HTD2.
Step 12: trans-Oct-2-enoyl-[acp] <=> Octanoyl-[acp]. Octanoyl-[acp] + NADP+ <=> trans-Oct-2-enoyl-[acp] + NADPH + H+ (R04959, EC 2.3.1.85, 1.3.1.-). Catalysed by fatty acid synthase, animal type: FASN; mitochondrial enoyl-[acyl-carrier protein] reductase / trans-2-enoyl-CoA reductase: MECR.
Step 13: Octanoyl-[acp] + Malonyl-[acyl-carrier protein] => 3-Oxodecanoyl-[acp]. Octanoyl-[acp] + Malonyl-[acyl-carrier protein] <=> 3-Oxodecanoyl-[acp] + CO2 + Acyl-carrier protein (R04960, EC 2.3.1.179, 2.3.1.85). Catalysed by fatty acid synthase, animal type: FASN; 3-oxoacyl-[acyl-carrier-protein] synthase II: OXSM.
Step 14: 3-Oxodecanoyl-[acp] <=> (3R)-3-Hydroxydecanoyl-[acyl-carrier protein]. (3R)-3-Hydroxydecanoyl-[acyl-carrier protein] + NADP+ <=> 3-Oxodecanoyl-[acp] + NADPH (R04534, EC 2.3.1.85, 1.1.1.-). Catalysed by fatty acid synthase, animal type: FASN; carbonyl reductase 4 / 3-oxoacyl-[acyl-carrier protein] reductase beta subunit: CBR4.
Step 15: (3R)-3-Hydroxydecanoyl-[acyl-carrier protein] <=> trans-Dec-2-enoyl-[acp]. (3R)-3-Hydroxydecanoyl-[acyl-carrier protein] <=> trans-Dec-2-enoyl-[acp] + H2O (R04535, EC 2.3.1.85, 4.2.1.-). Catalysed by fatty acid synthase, animal type: FASN; 3-hydroxyacyl-thioester dehydratase, animal type: HTD2.
Step 16: trans-Dec-2-enoyl-[acp] <=> Decanoyl-[acp]. Decanoyl-[acp] + NADP+ <=> trans-Dec-2-enoyl-[acp] + NADPH + H+ (R04962, EC 2.3.1.85, 1.3.1.-). Catalysed by fatty acid synthase, animal type: FASN; mitochondrial enoyl-[acyl-carrier protein] reductase / trans-2-enoyl-CoA reductase: MECR.
Step 17: Decanoyl-[acp] + Malonyl-[acyl-carrier protein] => 3-Oxododecanoyl-[acp]. Decanoyl-[acp] + Malonyl-[acyl-carrier protein] <=> 3-Oxododecanoyl-[acp] + CO2 + Acyl-carrier protein (R04963, EC 2.3.1.179, 2.3.1.85). Catalysed by fatty acid synthase, animal type: FASN; 3-oxoacyl-[acyl-carrier-protein] synthase II: OXSM.
Step 18: 3-Oxododecanoyl-[acp] <=> (3R)-3-Hydroxydodecanoyl-[acyl-carrier protein]. (3R)-3-Hydroxydodecanoyl-[acyl-carrier protein] + NADP+ <=> 3-Oxododecanoyl-[acp] + NADPH + H+ (R04964, EC 2.3.1.85, 1.1.1.-). Catalysed by fatty acid synthase, animal type: FASN; carbonyl reductase 4 / 3-oxoacyl-[acyl-carrier protein] reductase beta subunit: CBR4.
Step 19: (3R)-3-Hydroxydodecanoyl-[acyl-carrier protein] <=> trans-Dodec-2-enoyl-[acp]. (3R)-3-Hydroxydodecanoyl-[acyl-carrier protein] <=> trans-Dodec-2-enoyl-[acp] + H2O (R04965, EC 2.3.1.85, 4.2.1.-). Catalysed by fatty acid synthase, animal type: FASN; 3-hydroxyacyl-thioester dehydratase, animal type: HTD2.
Step 20: trans-Dodec-2-enoyl-[acp] <=> Dodecanoyl-[acyl-carrier protein]. Dodecanoyl-[acyl-carrier protein] + NADP+ <=> trans-Dodec-2-enoyl-[acp] + NADPH + H+ (R04725, EC 2.3.1.85, 1.3.1.-). Catalysed by fatty acid synthase, animal type: FASN; mitochondrial enoyl-[acyl-carrier protein] reductase / trans-2-enoyl-CoA reductase: MECR.
Step 21: Dodecanoyl-[acyl-carrier protein] + Malonyl-[acyl-carrier protein] => 3-Oxotetradecanoyl-[acp]. Dodecanoyl-[acyl-carrier protein] + Malonyl-[acyl-carrier protein] <=> 3-Oxotetradecanoyl-[acp] + CO2 + Acyl-carrier protein (R04726, EC 2.3.1.179, 2.3.1.85). Catalysed by fatty acid synthase, animal type: FASN; 3-oxoacyl-[acyl-carrier-protein] synthase II: OXSM.
Step 22: 3-Oxotetradecanoyl-[acp] <=> (3R)-3-Hydroxytetradecanoyl-[acyl-carrier protein]. (3R)-3-Hydroxytetradecanoyl-[acyl-carrier protein] + NADP+ <=> 3-Oxotetradecanoyl-[acp] + NADPH + H+ (R04566, EC 2.3.1.85, 1.1.1.-). Catalysed by fatty acid synthase, animal type: FASN; carbonyl reductase 4 / 3-oxoacyl-[acyl-carrier protein] reductase beta subunit: CBR4.
Step 23: (3R)-3-Hydroxytetradecanoyl-[acyl-carrier protein] <=> trans-Tetradec-2-enoyl-[acp]. (3R)-3-Hydroxytetradecanoyl-[acyl-carrier protein] <=> trans-Tetradec-2-enoyl-[acp] + H2O (R04568, EC 2.3.1.85, 4.2.1.-). Catalysed by fatty acid synthase, animal type: FASN; 3-hydroxyacyl-thioester dehydratase, animal type: HTD2.
Step 24: trans-Tetradec-2-enoyl-[acp] <=> Tetradecanoyl-[acp]. Tetradecanoyl-[acp] + NADP+ <=> trans-Tetradec-2-enoyl-[acp] + NADPH + H+ (R04967, EC 2.3.1.85, 1.3.1.-). Catalysed by fatty acid synthase, animal type: FASN; mitochondrial enoyl-[acyl-carrier protein] reductase / trans-2-enoyl-CoA reductase: MECR.
Step 25: Tetradecanoyl-[acp] + Malonyl-[acyl-carrier protein] => 3-Oxohexadecanoyl-[acp]. Tetradecanoyl-[acp] + Malonyl-[acyl-carrier protein] <=> 3-Oxohexadecanoyl-[acp] + CO2 + Acyl-carrier protein (R04968, EC 2.3.1.179, 2.3.1.85). Catalysed by fatty acid synthase, animal type: FASN; 3-oxoacyl-[acyl-carrier-protein] synthase II: OXSM.
Step 26: 3-Oxohexadecanoyl-[acp] <=> (3R)-3-Hydroxypalmitoyl-[acyl-carrier protein]. (3R)-3-Hydroxypalmitoyl-[acyl-carrier protein] + NADP+ <=> 3-Oxohexadecanoyl-[acp] + NADPH + H+ (R04543, EC 2.3.1.85, 1.1.1.-). Catalysed by fatty acid synthase, animal type: FASN; carbonyl reductase 4 / 3-oxoacyl-[acyl-carrier protein] reductase beta subunit: CBR4.
Step 27: (3R)-3-Hydroxypalmitoyl-[acyl-carrier protein] <=> trans-Hexadec-2-enoyl-[acp]. (3R)-3-Hydroxypalmitoyl-[acyl-carrier protein] <=> trans-Hexadec-2-enoyl-[acp] + H2O (R04544, EC 2.3.1.85, 4.2.1.-). Catalysed by fatty acid synthase, animal type: FASN; 3-hydroxyacyl-thioester dehydratase, animal type: HTD2.
Step 28: trans-Hexadec-2-enoyl-[acp] <=> Hexadecanoyl-[acp]. Hexadecanoyl-[acp] + NADP+ <=> trans-Hexadec-2-enoyl-[acp] + NADPH + H+ (R04970, EC 2.3.1.85, 1.3.1.-). Catalysed by fatty acid synthase, animal type: FASN; mitochondrial enoyl-[acyl-carrier protein] reductase / trans-2-enoyl-CoA reductase: MECR.

## Fatty acid biosynthesis, initiation (module M00082, complete in this genome)
Step 1: Acetyl-CoA <=> Malonyl-CoA. ATP + Acetyl-CoA + HCO3- <=> ADP + Orthophosphate + Malonyl-CoA (R00742, EC 6.4.1.2). Catalysed by acetyl-CoA carboxylase / biotin carboxylase 2: ACACB (112910485); acetyl-CoA carboxylase / biotin carboxylase 1: ACACA (112917969).
Step 2: Malonyl-CoA => Malonyl-[acyl-carrier protein]. Malonyl-CoA + Acyl-carrier protein <=> CoA + Malonyl-[acyl-carrier protein] (R01626, EC 2.3.1.39, 2.3.1.85). Catalysed by [acyl-carrier-protein] S-malonyltransferase: MCAT (112934025); fatty acid synthase, animal type: FASN.
Step 3: From the substrate of step 1: Acetyl-CoA => Acetyl-[acyl-carrier protein]. Acetyl-CoA + Acyl-carrier protein <=> CoA + Acetyl-[acyl-carrier protein] (R01624, EC 2.3.1.85). Catalysed by fatty acid synthase, animal type: FASN.
Step 4: Acetyl-[acyl-carrier protein] + Malonyl-[acyl-carrier protein] => Acetoacetyl-[acp]. Reaction R04355 (FASN, OXSM), as in step 1 of module M00083.

## Further reactions
* Hexadecanoic acid => Palmitoyl-CoA. ATP + Hexadecanoic acid + CoA <=> AMP + Palmitoyl-CoA + Diphosphate (R01280, EC 6.2.1.3). Catalysed by long-chain-fatty-acid---CoA ligase: ACSL5 (112916119), ACSL6 (112917090), ACSL3 (112922500), ACSL4 (112932002), ACSL1 (112934793); long-chain-fatty-acid---CoA ligase: 112911851, 112911856, ACSBG1 (112920887).
* Acyl-[acyl-carrier protein] + Malonyl-[acyl-carrier protein] => 3-Oxoacyl-[acyl-carrier protein]. Acyl-[acyl-carrier protein] + Malonyl-[acyl-carrier protein] <=> 3-Oxoacyl-[acyl-carrier protein] + CO2 + Acyl-carrier protein (R02768, EC 2.3.1.179). Catalysed by 3-oxoacyl-[acyl-carrier-protein] synthase II: OXSM.
* 3-Oxoacyl-[acyl-carrier protein] <=> (3R)-3-Hydroxyacyl-[acyl-carrier protein]. (3R)-3-Hydroxyacyl-[acyl-carrier protein] + NADP+ <=> 3-Oxoacyl-[acyl-carrier protein] + NADPH + H+ (R02767, EC 1.1.1.-). Catalysed by carbonyl reductase 4 / 3-oxoacyl-[acyl-carrier protein] reductase beta subunit: CBR4.
* (3R)-3-Hydroxyacyl-[acyl-carrier protein] <=> trans-2,3-Dehydroacyl-[acyl-carrier protein]. (3R)-3-Hydroxyacyl-[acyl-carrier protein] <=> trans-2,3-Dehydroacyl-[acyl-carrier protein] + H2O (R10208, EC 4.2.1.-). Catalysed by 3-hydroxyacyl-thioester dehydratase, animal type: HTD2.
* trans-2,3-Dehydroacyl-[acyl-carrier protein] <=> Acyl-[acyl-carrier protein]. Acyl-[acyl-carrier protein] + NADP+ <=> trans-2,3-Dehydroacyl-[acyl-carrier protein] + NADPH + H+ (R01404, EC 1.3.1.-). Catalysed by fatty acid synthase, animal type: FASN; mitochondrial enoyl-[acyl-carrier protein] reductase / trans-2-enoyl-CoA reductase: MECR.
* Hexadecanoyl-[acp] + Malonyl-[acyl-carrier protein] => 3-Oxostearoyl-[acp]. Hexadecanoyl-[acp] + Malonyl-[acyl-carrier protein] <=> 3-Oxostearoyl-[acp] + Acyl-carrier protein + CO2 (R07762, EC 2.3.1.179). Catalysed by 3-oxoacyl-[acyl-carrier-protein] synthase II: OXSM.
* Tetradecanoyl-[acp] => Tetradecanoic acid. Tetradecanoyl-[acp] + H2O <=> Acyl-carrier protein + Tetradecanoic acid (R08159, EC 3.1.2.14). Catalysed by fatty acid synthase, animal type: FASN.
* Hexadecanoyl-[acp] => Hexadecanoic acid. Hexadecanoyl-[acp] + H2O <=> Acyl-carrier protein + Hexadecanoic acid (R01706, EC 2.3.1.85). Catalysed by fatty acid synthase, animal type: FASN.
* Malonyl-CoA + Acetyl-CoA => Long-chain fatty acid. Acetyl-CoA + n Malonyl-CoA + 2n NADPH + 2n H+ <=> Long-chain fatty acid + n CO2 + 2n NADP+ + (n+1) CoA + n H2O (R05188, EC 2.3.1.85). Catalysed by fatty acid synthase, animal type: FASN.
* Long-chain fatty acid => Long-chain acyl-CoA. ATP + Long-chain fatty acid + CoA <=> AMP + Diphosphate + Long-chain acyl-CoA (R00390, EC 6.2.1.3). Catalysed by long-chain-fatty-acid---CoA ligase: ACSL5, ACSL6, ACSL3, ACSL4, ACSL1; long-chain-fatty-acid---CoA ligase: 112911851, 112911856, ACSBG1.
* Malonate => Malonyl-CoA. ATP + Malonate + CoA <=> AMP + Diphosphate + Malonyl-CoA (R12300, EC 6.2.1.76, 6.2.1.-). Catalysed by malonyl-CoA/methylmalonyl-CoA synthetase: ACSF3 (112924630).

## Other genes on the map
* HSD17B8 (112913875): estradiol 17-beta-dehydrogenase 8 isoform X1 [K13370; EC 1.1.1.62, 1.1.1.239]

## Modules complete in this genome
* beta-Oxidation, acyl-CoA synthesis (M00086)
* Fatty acid biosynthesis, initiation (M00082)
* Fatty acid biosynthesis, elongation (M00083)
* Fatty acid biosynthesis in mitochondria, animals (M00873)
